# Chloroalkane and chloroalkene degradation - Zymobacter palmae
KEGG pathway zpl00625
Organism: Zymobacter palmae (Prokaryotes > Bacteria > other Gammaproteobacteria > Zymobacter)
The steps and any description are KEGG's general ones. This genome's genes are matched to them by orthology.
Class: Metabolism > Xenobiotics biodegradation and metabolism

Reactions:
- trans-3-Chloro-2-propene-1-ol => trans-3-Chloroallyl aldehyde. trans-3-Chloro-2-propene-1-ol + NAD+ <=> trans-3-Chloroallyl aldehyde + NADH + H+ (R05233, EC 1.1.1.1). Catalysed by S-(hydroxymethyl)glutathione dehydrogenase / alcohol dehydrogenase: ZBT109_1179; alcohol dehydrogenase, propanol-preferring: ZBT109_2424; alcohol dehydrogenase: ZBT109_0655.
- cis-3-Chloro-2-propene-1-ol => cis-3-Chloroallyl aldehyde. cis-3-Chloro-2-propene-1-ol + NAD+ <=> cis-3-Chloroallyl aldehyde + NADH + H+ (R05234, EC 1.1.1.1). Catalysed by S-(hydroxymethyl)glutathione dehydrogenase / alcohol dehydrogenase: ZBT109_1179; alcohol dehydrogenase, propanol-preferring: ZBT109_2424; alcohol dehydrogenase: ZBT109_0655.
